MapMan bin: Cell division > DNA replication > elongation
Species: Physcomitrium patens
Database: MapMan bin assignment (MapMan store resource 542)
Identifier: 13.1.3
Parent bin: Cell division > DNA replication
Child terms with annotated genes: Cell division > DNA replication > elongation > DNA polymerase alpha complex (4); Cell division > DNA replication > elongation > DNA polymerase delta complex (5); Cell division > DNA replication > elongation > DNA polymerase epsilon complex (3); Cell division > DNA replication > elongation > DNA-tracking platform (7); Cell division > DNA replication > elongation > single-stranded-DNA binding RPA complex (5)

Cell division > DNA replication > elongation > DNA polymerase alpha complex (4):
- pp3c10_15960v3.1
- pp3c17_16180v3.1
- pp3c1_21120v3.1
- pp3c9_1070v3.1

Cell division > DNA replication > elongation > DNA polymerase delta complex (5):
- pp3c27_3350v3.1
- pp3c27_7450v3.1
- pp3c3_28090v3.1
- pp3c4_21450v3.1
- pp3c6_19160v3.1

Cell division > DNA replication > elongation > DNA polymerase epsilon complex (3):
- pp3c13_4500v3.1
- pp3c16_3220v3.1
- pp3c26_8280v3.1

Cell division > DNA replication > elongation > DNA-tracking platform (7):
- pp3c12_18160v3.1
- pp3c13_4510v3.1
- pp3c16_21800v3.1
- pp3c22_21030v3.1
- pp3c25_5630v3.1
- pp3c3_37360v3.1
- pp3c4_11630v3.1

Cell division > DNA replication > elongation > single-stranded-DNA binding RPA complex (5):
pp3c1_20770v3.1, pp3c20_10450v3.1, pp3c23_16880v3.1, pp3c26_14310v3.1, pp3c2_28010v3.1
